Organism: Botrytis porri. Proteins placed by automatic annotation (unreviewed entries).

Sub-pathway: sirohydrochlorin from precorrin-2
Step 1 of 1: precorrin-2 dehydrogenase (EC 1.3.1.76). Genes: BPOR_0048g00090 (A0A4Z1L248)
  precorrin-2 + NAD(+) = sirohydrochlorin + NADH + 2 H(+) [RHEA:15613]

Pathway: siroheme biosynthesis (porphyrin-containing compound metabolism) in Botrytis porri.
